Organism: Chlamydomonas reinhardtii
Source: MapMan bin assignment (PLAZA 5.0)

Genes assigned to this bin (1):
- CHLRE_17g732300v5 (uncharacterized protein)

MapMan bin: Carbohydrate metabolism > galactose metabolism > D-galactokinase
Identifier: 3.7.1
Parent bin: Carbohydrate metabolism > galactose metabolism
